MapMan bin: RNA processing > RNA modification > tRNA methylation > TRM7-TRM732/TRM734 tRNA cytidine/guanosine-methyltransferase complex
Species: Vaccinium macrocarpon
Database: MapMan bin assignment (PLAZA 5.0)
Identifier: 16.5.7.2
Parent bin: RNA processing > RNA modification > tRNA methylation
Child terms with annotated genes: RNA processing > RNA modification > tRNA methylation > TRM7-TRM732/TRM734 tRNA cytidine/guanosine-methyltransferase complex > component TRM732 (6); RNA processing > RNA modification > tRNA methylation > TRM7-TRM732/TRM734 tRNA cytidine/guanosine-methyltransferase complex > component TRM734 (2)

RNA processing > RNA modification > tRNA methylation > TRM7-TRM732/TRM734 tRNA cytidine/guanosine-methyltransferase complex > component TRM732 (6):
- vmacro05484
- vmacro05485
- vmacro05704
- vmacro05746
- vmacro17103
- vmacro22549

RNA processing > RNA modification > tRNA methylation > TRM7-TRM732/TRM734 tRNA cytidine/guanosine-methyltransferase complex > component TRM734 (2):
vmacro02367, vmacro02368
